Monobactam biosynthesis - Sphingopyxis macrogoltabida 203
KEGG pathway smaz00261
Organism: Sphingopyxis macrogoltabida 203 (Prokaryotes > Bacteria > Alphaproteobacteria > Sphingopyxis)
Projected from a reference pathway through KEGG orthologs, so not all of it need apply to this organism.
Class: Metabolism > Biosynthesis of other secondary metabolites

Reactions
- L-Aspartate => 4-Phospho-L-aspartate. ATP + L-Aspartate <=> ADP + 4-Phospho-L-aspartate (R00480, EC 2.7.2.4). Catalysed by aspartate kinase: LH19_04580, LH19_20380.
- Sulfate => Adenylyl sulfate. ATP + Sulfate <=> Diphosphate + Adenylyl sulfate (R00529, EC 2.7.7.4). Catalysed by bifunctional enzyme CysN/CysC: LH19_02845, LH19_08680; sulfate adenylyltransferase subunit 2: LH19_02840, LH19_08675.
- Pyruvate + L-Aspartate 4-semialdehyde => (2S,4S)-4-Hydroxy-2,3,4,5-tetrahydrodipicolinate. L-Aspartate 4-semialdehyde + Pyruvate <=> (2S,4S)-4-Hydroxy-2,3,4,5-tetrahydrodipicolinate + H2O (R10147, EC 4.3.3.7). Catalysed by 4-hydroxy-tetrahydrodipicolinate synthase: LH19_13005.
- (2S,4S)-4-Hydroxy-2,3,4,5-tetrahydrodipicolinate => 2,3,4,5-Tetrahydrodipicolinate. 2,3,4,5-Tetrahydrodipicolinate + NAD+ + H2O <=> (2S,4S)-4-Hydroxy-2,3,4,5-tetrahydrodipicolinate + NADH + H+ (R04198, EC 1.17.1.8). Catalysed by 4-hydroxy-tetrahydrodipicolinate reductase: LH19_25370.
- (2S,4S)-4-Hydroxy-2,3,4,5-tetrahydrodipicolinate => 2,3,4,5-Tetrahydrodipicolinate. 2,3,4,5-Tetrahydrodipicolinate + NADP+ + H2O <=> (2S,4S)-4-Hydroxy-2,3,4,5-tetrahydrodipicolinate + NADPH + H+ (R04199, EC 1.17.1.8). Catalysed by 4-hydroxy-tetrahydrodipicolinate reductase: LH19_25370.

Other genes on the map
- LH19_18865: aspartate-semialdehyde dehydrogenase [K00133; EC 1.2.1.11]
